Pathway: Biosynthesis of various plant secondary metabolites - Rhodococcus sacchari
KEGG pathway rsf00999
Organism: Rhodococcus sacchari (Prokaryotes > Bacteria > Actinomycetota > Rhodococcus)
Projected from a reference pathway through KEGG orthologs, so not all of it need apply to this organism.
Only part of this genome's gene assignments is listed here.
Class: Metabolism > Biosynthesis of other secondary metabolites

Reactions
- L-Methionine => S-Adenosyl-L-methionine. Orthophosphate + Diphosphate + S-Adenosyl-L-methionine <=> ATP + L-Methionine + H2O (R00177, EC 2.5.1.6). Catalysed by S-adenosylmethionine synthetase: metK (OED52_09650).
- cis-beta-D-Glucosyl-2-hydroxycinnamate => cis-2-Hydroxycinnamate. cis-beta-D-Glucosyl-2-hydroxycinnamate + H2O <=> cis-2-Hydroxycinnamate + D-Glucose (R04998, EC 3.2.1.21). Catalysed by beta-glucosidase: OED52_06425.
